Benzoate degradation in Aeromicrobium phoceense
Subsystem of 2754045.3 (emmamglass/ProbioticsAndWomensHealth), a genome-scale metabolic model of Aeromicrobium phoceense. It holds 11 reactions and 22 genes.
The model file names no subsystems; reactions are grouped by the subsystem or pathway that their identifiers have in BiGG, VMH, KEGG or MetaCyc, so a group may be only a fragment of its pathway.
The model names genes by KEGG entries, such as muz:H4N58_19105. These are probably homologs, not this organism's own genes.

1. 3-hydroxypimeloyl-CoA:NAD+ oxidoreductase, EC 1.1.1.259
   3-Hydroxypimelyl-CoA + NAD ⇌ 3-Ketopimelyl-CoA + NADH + H+  (cytosol)
   Genes: muz:H4N58_19105

2. dicarboxylate 3oxoacyl-coa thiolase (c7:0), EC 2.3.1.-
   CoA + 3-Ketopimelyl-CoA ⇌ Acetyl-CoA + Glutaryl-CoA  (cytosol)
   Genes: fsy:FsymDg_2013

3. 2-Hydroxy-4-oxobutane-1,2,4-tricarboxylate 2,3-hydro-lyase, EC 4.2.1.83
   4-Carboxy-4-hydroxy-2-oxoadipate ⇌ 4-Oxalomesaconate + H2O  (cytosol)
   Genes: ecas:ECBG_00910 or sacs:SUSAZ_05460 or mpc:Mar181_0340

4. 2-Hydroxymuconate-Semialdehyde Formylhydrolase, EC 3.7.1.9
   2-Hydroxymuconic semialdehyde + H2O → Formate + H+ + Oxopent-4-enoate  (cytosol)
   Genes: amq:AMETH_2411

5. (S)-3-Hydroxybutanoyl-CoA:NADP+ oxidoreductase, EC 1.1.1.157
   NADPH + H+ + Acetoacetyl-CoA ⇌ NADP + (S)-3-Hydroxybutyryl-CoA  (cytosol)
   Genes: aer:AERYTH_06780 or aer:AERYTH_01170 or mgo:AFA91_09905

6. benzoate 1,2-dioxygenase, EC 1.14.12.10
   NADH + O2 + H+ + Benzoate → cis-1,2-dihydroxybenzoate + NAD  (cytosol)
   Genes: rhk:Kim5_CH01086

7. rxn03898, EC 1.14.12.10
   NADPH + O2 + H+ + Benzoate → NADP + cis-1,2-dihydroxybenzoate  (cytosol)
   Genes: rhk:Kim5_CH01086

8. pimeloyl-CoA:NAD+ oxidoreductase, EC 1.3.1.62
   Pimeloyl-CoA + NAD ⇌ 6-Carboxyhex-2-enoyl-CoA + NADH + H+  (cytosol)
   Genes: reu:Reut_B4559

9. rxn03864, EC 1.1.1.-
   2-Hydroxycyclohexane-1-carboxyl-CoA + NAD → 2-Oxocyclohexane-1-carbonyl-CoA + NADH + H+  (cytosol)
   Genes: mio:AOA12_19225 or mcb:Mycch_5291 or mrh:MycrhN_3026

10. 4-Carboxymuconolactone carboxy-lyase, EC 4.1.1.44
   4-Carboxymuconolactone + H+ → CO2 + 3-oxoadipate-enol-lactone  (cytosol)
   Genes: noa:BKM31_02875

11. 4-Carboxymethylbut-3-en-4-olide enol-lactonohydrolase, EC 3.1.1.24
   3-oxoadipate-enol-lactone + H2O ⇌ 3-Oxoadipate + H+  (cytosol)
   Genes: pyg:AWM70_15485 or pkd:F8A10_04070 or tai:Taci_0511 or pbh:AAW51_1901 or abai:IMCC26256_11305 or csta:CSTAT_12740 or nae:BHE16_11850